L-tryptophan biosynthesis in Simiduia agarivorans SA1 = DSM 21679

Class: Amino-acid biosynthesis. Proteins placed by automatic annotation (unreviewed entries).

Sub-pathway: L-tryptophan from chorismate
Step 1 of 5: anthranilate synthase (EC 4.1.3.27). Genes: trpE (M5M_15455, K4KQ39)
  chorismate + L-glutamine = anthranilate + pyruvate + L-glutamate + H(+) [RHEA:21732]
Step 2 of 5: anthranilate phosphoribosyltransferase (EC 2.4.2.18). Genes: trpD (M5M_15445, K4KMI7)
  N-(5-phospho-beta-D-ribosyl)anthranilate + diphosphate = 5-phospho-alpha-D-ribose 1-diphosphate + anthranilate [RHEA:11768]
Step 3 of 5: phosphoribosylanthranilate isomerase (EC 5.3.1.24). Genes: trpF (M5M_00595, K4KE86)
  N-(5-phospho-beta-D-ribosyl)anthranilate = 1-(2-carboxyphenylamino)-1-deoxy-D-ribulose 5-phosphate [RHEA:21540]
Step 4 of 5: indole-3-glycerol-phosphate synthase (EC 4.1.1.48). Genes: trpC (M5M_15440, K4KPQ9)
  1-(2-carboxyphenylamino)-1-deoxy-D-ribulose 5-phosphate + H(+) = (1S,2R)-1-C-(indol-3-yl)glycerol 3-phosphate + CO2 + H2O [RHEA:23476]
Step 5 of 5: tryptophan synthase (EC 4.2.1.20). Genes: trpA (M5M_00605, K4KEK5), trpB (M5M_00600, K4KGM8)
  (1S,2R)-1-C-(indol-3-yl)glycerol 3-phosphate + L-serine = D-glyceraldehyde 3-phosphate + L-tryptophan + H2O [RHEA:10532]
